One carbon pool by folate in Francisella cf. novicida (strain Fx1)
Subsystem of Path2Models BMID000000142770, a genome-scale metabolic model of Francisella cf. novicida (strain Fx1). It holds 21 reactions and 11 genes.
The model assigns no subsystems; reactions are grouped by the KEGG pathway of their KEGG reaction, so a group may be only a fragment of its pathway. Arrows are two-way because the pipeline did not curate directions.

- (6R)-5,10-methylenetetrahydrofolate + dUMP <=> dTMP + dihydrofolate(2-) in the intracellular. 5,10-Methylenetetrahydrofolate:dUMP C-methyltransferase (EC 2.1.1.45), encoded by FNFX1_1290.
- H(+) + NADH(2-) + dihydrofolate(2-) <=> (6S)-5,6,7,8-tetrahydrofolate + NAD(+) in the intracellular. 5,6,7,8-tetrahydrofolate:NAD+ oxidoreductase (EC 1.5.1.3), encoded by FNFX1_0230.
- H(+) + NADH(2-) + folate <=> dihydrofolate(2-) + NAD(+) in the intracellular. dihydrofolate:NAD+ oxidoreductase (EC 1.5.1.3), encoded by FNFX1_0230.
- H(+) + dihydrofolate(2-) + NADPH <=> NADP(+) + (6S)-5,6,7,8-tetrahydrofolate in the intracellular. 5,6,7,8-tetrahydrofolate:NADP+ oxidoreductase (EC 1.5.1.3), encoded by FNFX1_0230.
- H(+) + NADPH + folate <=> dihydrofolate(2-) + NADP(+) in the intracellular. dihydrofolate:NADP+ oxidoreductase (EC 1.5.1.3), encoded by FNFX1_0230.
- (6R)-5,10-methylenetetrahydrofolate + NADP(+) <=> (6R)-5,10-methenyltetrahydrofolate + NADPH in the intracellular. 5,10-methylenetetrahydrofolate:NADP+ oxidoreductase (EC 1.5.1.5), encoded by FNFX1_0410.
- H2O + N(1)-(5-phospho-D-ribosyl)glycinamide(1-) + (6R)-5,10-methenyltetrahydrofolate <=> 2 H(+) + N(2)-formyl-N(1)-(5-phospho-D-ribosyl)glycinamide(2-) + (6S)-5,6,7,8-tetrahydrofolate in the intracellular. R04326 (EC 2.1.2.2), encoded by FNFX1_0414 or FNFX1_1781.
- H(+) + N(2)-formyl-N(1)-(5-phospho-D-ribosyl)glycinamide(2-) + (6S)-5,6,7,8-tetrahydrofolate <=> 10-formyltetrahydrofolate(2-) + N(1)-(5-phospho-D-ribosyl)glycinamide(1-) in the intracellular. 10-Formyltetrahydrofolate:5'-phosphoribosylglycinamide formyltransferase (EC 2.1.2.2), encoded by FNFX1_0414 or FNFX1_1781 or FNFX1_0172.
- 10-formyltetrahydrofolate(2-) + 5-amino-1-(5-phospho-D-ribosyl)imidazole-4-carboxamide(2-) <=> 5-formamido-1-(5-phospho-D-ribosyl)imidazole-4-carboxamide(2-) + (6S)-5,6,7,8-tetrahydrofolate in the intracellular. 10-Formyltetrahydrofolate:5'-phosphoribosyl-5-amino-4-imidazolecarboxamide formyltransferase (EC 2.1.2.3), encoded by FNFX1_0172 or FNFX1_0414 or FNFX1_1781.
- (6R)-5,10-methylenetetrahydrofolate + H2O + glycine <=> L-serine + (6S)-5,6,7,8-tetrahydrofolate in the intracellular. 5,10-Methylenetetrahydrofolate:glycine hydroxymethyltransferase (EC 2.1.2.1), encoded by FNFX1_1301 or FNFX1_0490.
- NH4(+) + dihydrolipoylprotein + (6R)-5,10-methylenetetrahydrofolate <=> (6S)-5,6,7,8-tetrahydrofolate + S(8)-aminomethyldihydrolipoylprotein in the intracellular. S-aminomethyldihydrolipoylprotein:(6S)-tetrahydrofolate aminomethyltransferase (ammonia-forming) (EC 2.1.2.10), encoded by FNFX1_0490 or FNFX1_1301.
- H2O + 10-formyltetrahydrofolate(2-) <=> H(+) + formate + (6S)-5,6,7,8-tetrahydrofolate in the intracellular. 10-Formyltetrahydrofolate amidohydrolase (EC 3.5.1.10), encoded by FNFX1_0623.
- ATP + formate + (6S)-5,6,7,8-tetrahydrofolate <=> 10-formyltetrahydrofolate(2-) + ADP + phosphate in the intracellular. Formate:tetrahydrofolate ligase (ADP-forming) (EC 3.5.4.9, 6.3.4.3), encoded by FNFX1_0172 or FNFX1_0414 or FNFX1_1781.
- H2O + (6R)-5,10-methenyltetrahydrofolate <=> H(+) + 10-formyltetrahydrofolate(2-) in the intracellular. 5,10-Methenyltetrahydrofolate 5-hydrolase (decyclizing) (EC 3.5.4.9, 6.3.4.3), encoded by FNFX1_0410.
- (6S)-5,6,7,8-tetrahydrofolate + N-formylmethionyl-tRNA(fMet) <=> 10-formyltetrahydrofolate(2-) + Met-tRNA(Met) in the intracellular. 10-Formyltetrahydrofolate:L-methionyl-tRNA N-formyltransferase (EC 2.1.2.9), encoded by FNFX1_0812.
- 2 H(+) + 2 NADH(2-) + folate <=> (6S)-5,6,7,8-tetrahydrofolate + 2 NAD(+) in the intracellular. 5,6,7,8-tetrahydrofolate:NAD+ oxidoreductase (EC 1.5.1.3), encoded by FNFX1_0230.
- (6R)-5,10-methylenetetrahydrofolate + NAD(+) <=> NADH(2-) + (6R)-5,10-methenyltetrahydrofolate in the intracellular. 5,10-methylenetetrahydrofolate:NAD+ oxidoreductase (EC 1.5.1.15, 1.5.1.5), encoded by FNFX1_0410.
- H(+) + ATP + 5-Formyltetrahydrofolate <=> H(+) + (6R)-5,10-methenyltetrahydrofolate + ADP + phosphate in the intracellular. 5-Formyltetrahydrofolate cyclo-ligase (ADP-forming) (EC 6.3.3.2), encoded by FNFX1_1281.
- H2O + (6R)-5,10-methenyltetrahydrofolate <=> H(+) + 5-Formyltetrahydrofolate in the intracellular. S-Aminomethyldihydrolipoylprotein:(6S)-tetrahydrofolate aminomethyltransferase (ammonia-forming) (EC 2.1.2.10), encoded by FNFX1_0490.
- 2 H(+) + 2 NADPH + folate <=> 2 NADP(+) + (6S)-5,6,7,8-tetrahydrofolate in the intracellular. 5,6,7,8-tetrahydrofolate:NADP+ oxidoreductase (EC 1.5.1.3), encoded by FNFX1_0230.
- D-alanine zwitterion + (6R)-5,10-methylenetetrahydrofolate + H2O <=> 2-methylserine zwitterion + (6S)-5,6,7,8-tetrahydrofolate in the intracellular. 5,10-Methylenetetrahydrofolate:D-alanine 2-hydroxymethyltransferase (EC 2.1.2.7), encoded by FNFX1_0490 or FNFX1_1301.